Nitrate reduction (assimilation) in Simplicispira suum

Class: Nitrogen metabolism. Proteins placed by automatic annotation (unreviewed entries).

Other members. Genes: C6571_13060 (A0A2S0N1S0)
